Protein glycosylation in Morchella conica CCBAS932

Class: Protein modification. Proteins placed by automatic annotation (unreviewed entries).

Member: UDP-N-acetylglucosamine--dolichyl-phosphate N-acetylglucosaminephosphotransferase (EC 2.7.8.15). Genes: P167DRAFT_566199 (A0A3N4KNY8)
  a di-trans,poly-cis-dolichyl phosphate + UDP-N-acetyl-alpha-D-glucosamine = an N-acetyl-alpha-D-glucosaminyl-diphospho-di-trans,poly-cis-dolichol + UMP [RHEA:13289]
Member: dolichyldiphosphatase (EC 3.6.1.43). Genes: P167DRAFT_537763 (A0A3N4KLN0)
  a di-trans,poly-cis-dolichyl diphosphate + H2O = a di-trans,poly-cis-dolichyl phosphate + phosphate + H(+) [RHEA:14385]
Member: dolichyl-phosphate-mannose--protein mannosyltransferase (EC 2.4.1.109). Genes: P167DRAFT_501496 (A0A3N4L1H4)
  a di-trans,poly-cis-dolichyl beta-D-mannosyl phosphate + L-seryl-[protein] = 3-O-(alpha-D-mannosyl)-L-seryl-[protein] + a di-trans,poly-cis-dolichyl phosphate + H(+) [RHEA:17377]
  a di-trans,poly-cis-dolichyl beta-D-mannosyl phosphate + L-threonyl-[protein] = 3-O-(alpha-D-mannosyl)-L-threonyl-[protein] + a di-trans,poly-cis-dolichyl phosphate + H(+) [RHEA:53396]
Member: dolichyl-phosphate beta-D-mannosyltransferase (EC 2.4.1.83). Genes: P167DRAFT_521342 (A0A3N4KVP2)
  a di-trans,poly-cis-dolichyl phosphate + GDP-alpha-D-mannose = a di-trans,poly-cis-dolichyl beta-D-mannosyl phosphate + GDP [RHEA:21184]
Member: dolichyl-diphosphooligosaccharide--protein glycotransferase (EC 2.4.99.18). Genes: P167DRAFT_562720 (A0A3N4L2X3)
  a di-trans,poly-cis-dolichyl diphosphooligosaccharide + L-asparaginyl-[protein] = N(4)-(oligosaccharide-(1->4)-N-acetyl-beta-D-glucosaminyl-(1->4)-N-acetyl-beta-D-glucosaminyl)-L-asparaginyl-[protein] + a di-trans,poly-cis-dolichyl diphosphate + H(+) [RHEA:22980]
Member: GDP-Man:Man1GlcNAc2-PP-dolichol alpha-1,3-mannosyltransferase (EC 2.4.1.132); GDP-Man:Man2GlcNAc2-PP-dolichol alpha-1,6-mannosyltransferase (EC 2.4.1.257). Genes: P167DRAFT_497672 (A0A3N4K7N8)
  a beta-D-Man-(1->4)-beta-D-GlcNAc-(1->4)-alpha-D-GlcNAc-diphospho-di-trans,poly-cis-dolichol + GDP-alpha-D-mannose = an alpha-D-Man-(1->3)-beta-D-Man-(1->4)-beta-D-GlcNAc-(1->4)-alpha-D-GlcNAc-diphospho-di-trans,poly-cis-dolichol + GDP + H(+) [RHEA:29515]
  an alpha-D-Man-(1->3)-beta-D-Man-(1->4)-beta-D-GlcNAc-(1->4)-alpha-D-GlcNAc-diphospho-di-trans,poly-cis-dolichol + GDP-alpha-D-mannose = an alpha-D-Man-(1->3)-[alpha-D-Man-(1->6)]-beta-D-Man-(1->4)-beta-D-GlcNAc-(1->4)-alpha-D-GlcNAc-diphospho-di-trans,poly-cis-dolichol + GDP + H(+) [RHEA:29519]
Member: GDP-Man:Man3GlcNAc2-PP-dolichol alpha-1,2-mannosyltransferase (EC 2.4.1.131). Genes: P167DRAFT_534057 (A0A3N4KVQ6)
  an alpha-D-Man-(1->3)-[alpha-D-Man-(1->6)]-beta-D-Man-(1->4)-beta-D-GlcNAc-(1->4)-alpha-D-GlcNAc-diphospho-di-trans,poly-cis-dolichol + 2 GDP-alpha-D-mannose = an alpha-D-Man-(1->2)-alpha-D-Man-(1->2)-alpha-D-Man-(1->3)-[alpha-D-Man-(1->6)]-beta-D-Man-(1->4)-beta-D-GlcNAc-(1->4)-alpha-D-GlcNAc-diphospho-di-trans,poly-cis-dolichol + 2 GDP + 2 H(+) [RHEA:29523]
Member: dolichyl-P-Man:Man5GlcNAc2-PP-dolichol alpha-1,3-mannosyltransferase (EC 2.4.1.258). Genes: P167DRAFT_391101 (A0A3N4KEM2)
  an alpha-D-Man-(1->2)-alpha-D-Man-(1->2)-alpha-D-Man-(1->3)-[alpha-D-Man-(1->6)]-beta-D-Man-(1->4)-beta-D-GlcNAc-(1->4)-alpha-D-GlcNAc-diphospho-di-trans,poly-cis-dolichol + a di-trans,poly-cis-dolichyl beta-D-mannosyl phosphate = an alpha-D-Man-(1->2)-alpha-D-Man-(1->2)-alpha-D-Man-(1->3)-[alpha-D-Man-(1->3)-alpha-D-Man-(1->6)]-beta-D-Man-(1->4)-beta-D-GlcNAc-(1->4)-alpha-D-GlcNAc-diphospho-di-trans,poly-cis-dolichol + a di-trans,poly-cis-dolichyl phosphate + H(+) [RHEA:29527]
Member: dolichyl-P-Man:Man7GlcNAc2-PP-dolichol alpha-1,6-mannosyltransferase (EC 2.4.1.260). Genes: P167DRAFT_527206 (A0A3N4KJ33)
  an alpha-D-Man-(1->2)-alpha-D-Man-(1->2)-alpha-D-Man-(1->3)-[alpha-D-Man-(1->2)-alpha-D-Man-(1->3)-alpha-D-Man-(1->6)]-beta-D-Man-(1->4)-beta-D-GlcNAc-(1->4)-alpha-D-GlcNAc-diphospho-di-trans,poly-cis-dolichol + a di-trans,poly-cis-dolichyl beta-D-mannosyl phosphate = an alpha-D-Man-(1->2)-alpha-D-Man-(1->2)-alpha-D-Man-(1->3)-[alpha-D-Man-(1->2)-alpha-D-Man-(1->3)-[alpha-D-Man-(1->6)]-alpha-D-Man-(1->6)]-beta-D-Man-(1->4)-beta-D-GlcNAc-(1->4)-alpha-D-GlcNAc-diphospho-di-trans,poly-cis-dolichol + a di-trans,poly-cis-dolichyl phosphate + H(+) [RHEA:29535]
Member: dolichyl-P-Glc:Glc2Man9GlcNAc2-PP-dolichol alpha-1,2-glucosyltransferase (EC 2.4.1.256). Genes: P167DRAFT_547905 (A0A3N4KGD9)
  an alpha-D-Glc-(1->3)-alpha-D-Glc-(1->3)-alpha-D-Man-(1->2)-alpha-D-Man-(1->2)-alpha-D-Man-(1->3)-[alpha-D-Man-(1->2)-alpha-D-Man-(1->3)-[alpha-D-Man-(1->2)-alpha-D-Man-(1->6)]-alpha-D-Man-(1->6)]-beta-D-Man-(1->4)-beta-D-GlcNAc-(1->4)-alpha-D-GlcNAc-diphospho-di-trans,poly-cis-dolichol + a di-trans,poly-cis-dolichyl beta-D-glucosyl phosphate = a alpha-D-Glc-(1->2)-alpha-D-Glc-(1->3)-alpha-D-Glc-(1->3)-alpha-D-Man-(1->2)-alpha-D-Man-(1->2)-alpha-D-Man-(1->3)-[alpha-D-Man-(1->2)-alpha-D-Man-(1->3)-[alpha-D-Man-(1->2)-alpha-D-Man-(1->6)]-alpha-D-Man-(1->6)]-beta-D-Man-(1->4)-beta-D-GlcNAc-(1->4)-alpha-D-GlcNAc-diphospho-di-trans,poly-cis-dolichol + a di-trans,poly-cis-dolichyl phosphate + H(+) [RHEA:29543]
Member: dolichyl-P-Glc:Glc1Man9GlcNAc2-PP-dolichol alpha-1,3-glucosyltransferase (EC 2.4.1.265). Genes: P167DRAFT_505134 (A0A3N4KS37)
  an alpha-D-Glc-(1->3)-alpha-D-Man-(1->2)-alpha-D-Man-(1->2)-alpha-D-Man-(1->3)-[alpha-D-Man-(1->2)-alpha-D-Man-(1->3)-[alpha-D-Man-(1->2)-alpha-D-Man-(1->6)]-alpha-D-Man-(1->6)]-beta-D-Man-(1->4)-beta-D-GlcNAc-(1->4)-alpha-D-GlcNAc-diphospho-di-trans,poly-cis-dolichol + a di-trans,poly-cis-dolichyl beta-D-glucosyl phosphate = an alpha-D-Glc-(1->3)-alpha-D-Glc-(1->3)-alpha-D-Man-(1->2)-alpha-D-Man-(1->2)-alpha-D-Man-(1->3)-[alpha-D-Man-(1->2)-alpha-D-Man-(1->3)-[alpha-D-Man-(1->2)-alpha-D-Man-(1->6)]-alpha-D-Man-(1->6)]-beta-D-Man-(1->4)-beta-D-GlcNAc-(1->4)-alpha-D-GlcNAc-diphospho-di-trans,poly-cis-dolichol + a di-trans,poly-cis-dolichyl phosphate + H(+) [RHEA:31307]
Member: ditrans,polycis-polyprenyl diphosphate synthase [(2E,6E)-farnesyl diphosphate specific] (EC 2.5.1.87). Genes: P167DRAFT_527133 (A0A3N4KJA4)
  n isopentenyl diphosphate + (2E,6E)-farnesyl diphosphate = a di-trans,poly-cis-polyprenyl diphosphate + n diphosphate [RHEA:53008]
Member: dolichyl-phosphate-mannose--protein mannosyltransferase (EC 2.4.1.109). Genes: P167DRAFT_493570 (A0A3N4KHB1), P167DRAFT_556147 (A0A3N4LAK0)
  a di-trans,poly-cis-dolichyl beta-D-mannosyl phosphate + L-threonyl-[protein] = 3-O-(alpha-D-mannosyl)-L-threonyl-[protein] + a di-trans,poly-cis-dolichyl phosphate + H(+) [RHEA:53396]
  a di-trans,poly-cis-dolichyl beta-D-mannosyl phosphate + L-seryl-[protein] = 3-O-(alpha-D-mannosyl)-L-seryl-[protein] + a di-trans,poly-cis-dolichyl phosphate + H(+) [RHEA:17377]
Member: mannosyl-oligosaccharide 1,2-alpha-mannosidase (EC 3.2.1.113). Genes: P167DRAFT_508082 (A0A3N4KKQ5), P167DRAFT_522332 (A0A3N4KXA7)
  N(4)-(alpha-D-Man-(1->2)-alpha-D-Man-(1->2)-alpha-D-Man-(1->3)-[alpha-D-Man-(1->2)-alpha-D-Man-(1->3)-[alpha-D-Man-(1->2)-alpha-D-Man-(1->6)]-alpha-D-Man-(1->6)]-beta-D-Man-(1->4)-beta-D-GlcNAc-(1->4)-beta-D-GlcNAc)-L-asparaginyl-[protein] (N-glucan mannose isomer 9A1,2,3B1,2,3) + 4 H2O = N(4)-(alpha-D-Man-(1->3)-[alpha-D-Man-(1->3)-[alpha-D-Man-(1->6)]-alpha-D-Man-(1->6)]-beta-D-Man-(1->4)-beta-D-GlcNAc-(1->4)-beta-D-GlcNAc)-L-asparaginyl-[protein] (N-glucan mannose isomer 5A1,2) + 4 beta-D-mannose [RHEA:56008]
  N(4)-(alpha-D-Man-(1->2)-alpha-D-Man-(1->2)-alpha-D-Man-(1->3)-[alpha-D-Man-(1->3)-[alpha-D-Man-(1->2)-alpha-D-Man-(1->6)]-alpha-D-Man-(1->6)]-beta-D-Man-(1->4)-beta-D-GlcNAc-(1->4)-beta-D-GlcNAc)-L-asparaginyl-[protein] (N-glucan mannose isomer 8A1,2,3B1,3) + 3 H2O = N(4)-(alpha-D-Man-(1->3)-[alpha-D-Man-(1->3)-[alpha-D-Man-(1->6)]-alpha-D-Man-(1->6)]-beta-D-Man-(1->4)-beta-D-GlcNAc-(1->4)-beta-D-GlcNAc)-L-asparaginyl-[protein] (N-glucan mannose isomer 5A1,2) + 3 beta-D-mannose [RHEA:56028]
Member: mannosyl-oligosaccharide 1,2-alpha-mannosidase (EC 3.2.1.113). Genes: P167DRAFT_540088 (A0A3N4KAD6)
  N(4)-(alpha-D-Man-(1->2)-alpha-D-Man-(1->2)-alpha-D-Man-(1->3)-[alpha-D-Man-(1->3)-[alpha-D-Man-(1->2)-alpha-D-Man-(1->6)]-alpha-D-Man-(1->6)]-beta-D-Man-(1->4)-beta-D-GlcNAc-(1->4)-beta-D-GlcNAc)-L-asparaginyl-[protein] (N-glucan mannose isomer 8A1,2,3B1,3) + 3 H2O = N(4)-(alpha-D-Man-(1->3)-[alpha-D-Man-(1->3)-[alpha-D-Man-(1->6)]-alpha-D-Man-(1->6)]-beta-D-Man-(1->4)-beta-D-GlcNAc-(1->4)-beta-D-GlcNAc)-L-asparaginyl-[protein] (N-glucan mannose isomer 5A1,2) + 3 beta-D-mannose [RHEA:56028]
  N(4)-(alpha-D-Man-(1->2)-alpha-D-Man-(1->2)-alpha-D-Man-(1->3)-[alpha-D-Man-(1->2)-alpha-D-Man-(1->3)-[alpha-D-Man-(1->2)-alpha-D-Man-(1->6)]-alpha-D-Man-(1->6)]-beta-D-Man-(1->4)-beta-D-GlcNAc-(1->4)-beta-D-GlcNAc)-L-asparaginyl-[protein] (N-glucan mannose isomer 9A1,2,3B1,2,3) + 4 H2O = N(4)-(alpha-D-Man-(1->3)-[alpha-D-Man-(1->3)-[alpha-D-Man-(1->6)]-alpha-D-Man-(1->6)]-beta-D-Man-(1->4)-beta-D-GlcNAc-(1->4)-beta-D-GlcNAc)-L-asparaginyl-[protein] (N-glucan mannose isomer 5A1,2) + 4 beta-D-mannose [RHEA:56008]
Member: polyprenal reductase (EC 1.3.1.94). Genes: P167DRAFT_501842 (A0A3N4LBF6)
  a di-trans,poly-cis-dolichal + NADP(+) = a di-trans,poly-cis-polyprenal + NADPH + H(+) [RHEA:80727]
Other members. Genes: P167DRAFT_568749 (A0A3N4K9I8), P167DRAFT_528439 (A0A3N4KDJ5), P167DRAFT_510273 (A0A3N4KGP0), P167DRAFT_509775 (A0A3N4KL53), P167DRAFT_606909 (A0A3N4KNK8), P167DRAFT_559463 (A0A3N4KP73), P167DRAFT_522295 (A0A3N4KR37), P167DRAFT_564452 (A0A3N4KSV4), P167DRAFT_533410 (A0A3N4KXC1), P167DRAFT_479222 (A0A3N4L433), P167DRAFT_501970 (A0A3N4LBN2)
